Oxidative Phosphorylation in Paenirhodobacter enshiensis DW2 9
Subsystem of EMBL GEMs Paenirhodobacter enshiensis DW2 9, a genome-scale metabolic model of Paenirhodobacter enshiensis DW2 9. It holds 28 reactions and 27 genes.
The model file names no subsystems; reactions are grouped by the subsystem or pathway that their identifiers have in BiGG, VMH, KEGG or MetaCyc, so a group may be only a fragment of its pathway.

reaction | equation | compartment | EC | gene rule | PMID
Calcium transport via ABC system | ATP [cytosol] + H2O [cytosol] + Calcium [extracellular space] -> ADP [cytosol] + Calcium [cytosol] + H+ [cytosol] + Phosphate [cytosol] | several | 3.6.3.8 | - | -
Cytochrome oxidase bd (ubiquinol-8: 2 protons) | 2 H+ [cytosol] + 0.5 O2 [cytosol] + Ubiquinol-8 [cytosol] -> H2O [cytosol] + Ubiquinone-8 [cytosol] + 2 H+ [extracellular space] | several | - | WP_036636296.1 and WP_036636297.1 | -
Cytochrome oxidase bd (ubiquinol-8: 2 protons) (periplasm) | 2 H+ [cytosol] + 0.5 O2 [cytosol] + Ubiquinol-8 [cytosol] -> H2O [cytosol] + Ubiquinone-8 [cytosol] + 2 H+ [periplasm] | several | - | WP_036636296.1 and WP_036636297.1 | -
Cytochrome oxidase bo3 (ubiquinol-8: 4 protons) (periplasm) | 4 H+ [cytosol] + 0.5 O2 [cytosol] + Ubiquinol-8 [cytosol] -> H2O [cytosol] + Ubiquinone-8 [cytosol] + 4 H+ [periplasm] | several | - | WP_036634043.1 and WP_051909299.1 and WP_081880218.1 and WP_081880231.1 | -
Formate dehydrogenase (quinone-8: 2 protons) | Formate [cytosol] + 3 H+ [cytosol] + Ubiquinone-8 [cytosol] -> CO2 [cytosol] + Ubiquinol-8 [cytosol] + 2 H+ [extracellular space] | several | 1.2.2.1 | WP_036638902.1 and WP_036638904.1 and WP_081880425.1 | -
Formate dehydrogenase (quinone-8) (periplasm) | 2 H+ [cytosol] + Ubiquinone-8 [cytosol] + Formate [periplasm] -> Ubiquinol-8 [cytosol] + CO2 [periplasm] + H+ [periplasm] | several | - | WP_036638902.1 and WP_036638904.1 and WP_081880425.1 | -
Formate dehydrogenase (quinone-8) (periplasm) | 2 H+ [cytosol] + Ubiquinone-8 [cytosol] + Formate [periplasm] -> CO2 [cytosol] + Ubiquinol-8 [cytosol] + H+ [periplasm] | several | 1.2.2.1 | WP_036638902.1 and WP_036638904.1 and WP_081880425.1 | -
Glycerol-3-phosphate dehydrogenase (ubiquinone-8) | Glycerol 3-phosphate + Ubiquinone-8 -> Dihydroxyacetone phosphate + Ubiquinol-8 | cytosol | - | WP_036633783.1 | -
Hydrogenase (ubiquinone-8: 2 protons) | 2 H+ [cytosol] + H2 [cytosol] + Ubiquinone-8 [cytosol] -> Ubiquinol-8 [cytosol] + 2 H+ [extracellular space] | several | - | WP_036637640.1 and WP_036637642.1 and WP_036637644.1 | -
Hydrogenase (ubiquinone-8: 2 protons) (periplasm) | 2 H+ [cytosol] + H2 [cytosol] + Ubiquinone-8 [cytosol] -> Ubiquinol-8 [cytosol] + 2 H+ [periplasm] | several | - | WP_036637640.1 and WP_036637642.1 and WP_036637644.1 | -
Hydrogenase (Demethylmenaquinone-8: 2 protons) | 2-Demethylmenaquinone 8 [cytosol] + 2 H+ [cytosol] + H2 [cytosol] -> 2-Demethylmenaquinol 8 [cytosol] + 2 H+ [extracellular space] | several | 1.18.99.1 | WP_036637640.1 and WP_036637642.1 and WP_036637644.1 | -
Hydrogenase (Demethylmenaquinone-8: 2 protons) (periplasm) | 2-Demethylmenaquinone 8 [cytosol] + 2 H+ [cytosol] + H2 [cytosol] -> 2-Demethylmenaquinol 8 [cytosol] + 2 H+ [periplasm] | several | 1.18.99.1 | WP_036637640.1 and WP_036637642.1 and WP_036637644.1 | -
L-Lactate dehydrogenase (ubiquinone) | L-Lactate + Ubiquinone-8 -> Pyruvate + Ubiquinol-8 | cytosol | 1.1.2.3 | WP_036636154.1 or WP_036639656.1 | -
NADPH Quinone Reductase (Ubiquinone-8) | H+ + Nicotinamide adenine dinucleotide phosphate - reduced + Ubiquinone-8 -> Nicotinamide adenine dinucleotide phosphate + Ubiquinol-8 | cytosol | - | WP_036634022.1 | -
NAD transhydrogenase | Nicotinamide adenine dinucleotide + Nicotinamide adenine dinucleotide phosphate - reduced -> Nicotinamide adenine dinucleotide - reduced + Nicotinamide adenine dinucleotide phosphate | cytosol | 1.6.1.3 | WP_036636230.1 and WP_036636231.1 | -
Nitrite Reductase (NADH) | 5 H+ + 3 Nicotinamide adenine dinucleotide - reduced + Nitrite -> 2 H2O + 3 Nicotinamide adenine dinucleotide + Ammonium | cytosol | 1.7.1.4 | WP_036635205.1 and WP_036635207.1 | -
QRr | H+ + Nicotinamide adenine dinucleotide phosphate - reduced + Ubiquinone -> Nicotinamide adenine dinucleotide phosphate + Ubiquinol | cytosol | - | WP_036635695.1 | -
NAD(P) transhydrogenase | Nicotinamide adenine dinucleotide - reduced [cytosol] + Nicotinamide adenine dinucleotide phosphate [cytosol] + 2 H+ [extracellular space] -> 2 H+ [cytosol] + Nicotinamide adenine dinucleotide [cytosol] + Nicotinamide adenine dinucleotide phosphate - reduced [cytosol] | several | 1.6.1.1 | WP_036636230.1 and WP_036636231.1 | -
NAD(P) transhydrogenase (periplasm) | Nicotinamide adenine dinucleotide - reduced [cytosol] + Nicotinamide adenine dinucleotide phosphate [cytosol] + 2 H+ [periplasm] -> 2 H+ [cytosol] + Nicotinamide adenine dinucleotide [cytosol] + Nicotinamide adenine dinucleotide phosphate - reduced [cytosol] | several | 1.6.1.1 | WP_036636230.1 and WP_036636231.1 | -
Thioredoxin reductase (NADPH) | H+ + Nicotinamide adenine dinucleotide phosphate - reduced + Oxidized thioredoxin -> Nicotinamide adenine dinucleotide phosphate + Reduced thioredoxin | cytosol | 1.8.1.9 | WP_036635030.1 or WP_036635229.1 or WP_036635367.1 or WP_036639116.1 or (WP_036635030.1 and WP_036635229.1) or (WP_036635030.1 and WP_036635290.1) | -
Cytochrome oxidase bd (menaquinol-8: 2 protons) (periplasm) | 2 H+ [cytosol] + Menaquinol 8 [cytosol] + 0.5 O2 [cytosol] -> H2O [cytosol] + Menaquinone 8 [cytosol] + 2 H+ [periplasm] | several | - | WP_036636296.1 and WP_036636297.1 | -
Formate Dehydrogenase (menaquinone-8: 2 protons) | Formate [cytosol] + 3 H+ [cytosol] + Menaquinone 8 [cytosol] -> CO2 [cytosol] + Menaquinol 8 [cytosol] + 2 H+ [extracellular space] | several | 1.2.2.1 | WP_036638902.1 and WP_036638904.1 and WP_081880425.1 | -
Formate Dehydrogenase (menaquinone-8) (periplasm) | 2 H+ [cytosol] + Menaquinone 8 [cytosol] + Formate [periplasm] -> Menaquinol 8 [cytosol] + CO2 [periplasm] + H+ [periplasm] | several | - | WP_036638902.1 and WP_036638904.1 and WP_081880425.1 | -
Formate Dehydrogenase (menaquinone-8) (periplasm) | 2 H+ [cytosol] + Menaquinone 8 [cytosol] + Formate [periplasm] -> CO2 [cytosol] + Menaquinol 8 [cytosol] + H+ [periplasm] | several | 1.2.2.1 | WP_036638902.1 and WP_036638904.1 and WP_081880425.1 | -
Hydrogenase (menaquinone8: 2 protons) (periplasm) | 2 H+ [cytosol] + H2 [cytosol] + Menaquinone 8 [cytosol] -> Menaquinol 8 [cytosol] + 2 H+ [periplasm] | several | - | WP_036637640.1 and WP_036637642.1 and WP_036637644.1 | -
L-Lactate dehydrogenase (menaquinone) | L-Lactate + Menaquinone 8 -> Menaquinol 8 + Pyruvate | cytosol | 1.1.2.3 | WP_036636154.1 or WP_036639656.1 | -
NADH dehydrogenase (menaquinone-8 & 0 protons) | H+ + Menaquinone 8 + Nicotinamide adenine dinucleotide - reduced -> Menaquinol 8 + Nicotinamide adenine dinucleotide | cytosol | - | WP_036636097.1 | -
NADPH Quinone Reductase (Menaquinone-8) | H+ + Menaquinone 8 + Nicotinamide adenine dinucleotide phosphate - reduced -> Menaquinol 8 + Nicotinamide adenine dinucleotide phosphate | cytosol | - | WP_036636097.1 | -